Adenosylcobalamin biosynthesis in Corynebacterium oculi

Class: Cofactor biosynthesis. Proteins placed by automatic annotation (unreviewed entries).

Other members. Genes: Cocul_00753 (A0A0Q1AG45)
